A KEGG organism pathway
Organism: Frieseomelitta varia (Eukaryotes > Animals > Insects > Hymenoptera)
Genes are placed on KEGG's reference pathway by orthology. The organism may not use every step.

Interactions and regulation (reference wiring, genes placed by orthology):
* Key: -> activation, -| inhibition, => induced expression, =| repressed expression, --- binding, -+- dissociation, ..> indirect effect, -/- lost interaction, ... state change.
* 122531247 [INS] -> chico
* 122531247 [INS] -> Ras85D/Ras64B/122534836 [MRAS] (indirect effect)
* chico -> Pi3K92E/Pi3K21B
* Pi3K92E/Pi3K21B -> Phosphatidylinositol-3,4,5-trisphosphate (phosphorylation)
* Phosphatidylinositol-3,4,5-trisphosphate -> Pdk1
* Pdk1 -> Akt (phosphorylation)
* Akt -| the complex of gig + Tsc1 (phosphorylation)
* Ras85D/Ras64B/122534836 [MRAS] -> Pdk1 (indirect effect)
* Pten -| Phosphatidylinositol-3,4,5-trisphosphate (dephosphorylation)
* Dsor1 -> rl (phosphorylation)
* rl -> the complex of gig + Tsc1 (phosphorylation)
* Rab8/Rab39 --- GDP
* Rab8/Rab39 --- GTP
* Rab8/Rab39 -> ref(2)P
* 122531796 [HIF1A] -> BNIP3 (indirect effect)
* BNIP3 -| 122538049 [BCL2L1]
* 122538049 [BCL2L1] -| Atg6
* Atg6 -> 122529971 [NRBF2]; Pi3K59F
* 122529971 [NRBF2] -> Pi3K59F
* Pi3K59F -> 1-Phosphatidyl-D-myo-inositol (phosphorylation)
* the complex of RagA-B + RagC-D -> the complex of raptor + Tor + PRAS40 + Lst8
* the complex of raptor + Tor + PRAS40 + Lst8 -> Tap42; 122529922 [RPS6KB]/122535376 [RPS6KB]
* the complex of raptor + Tor + PRAS40 + Lst8 -| Atg1; Atg13 (phosphorylation)
* 122529922 [RPS6KB]/122535376 [RPS6KB] -| chico (indirect effect)
* Tap42 -> mts
* mts -| Atg1 (dephosphorylation)
* Atg1 -> Atg2; Atg17; Atg13; Atg6 (phosphorylation)
* Atg1 -> Atg14
* Atg1 --- Atg101
* Atg13 -> Atg9; Atg14; 122534210 [VMP1]
* Atg13 --- Atg17; Atg101
* Atg17 -> 122538033 [ATG16L1]
* 122534210 [VMP1] -> Atg6
* Atg14 -> 122529971 [NRBF2]
* Atg14 --- Atg6
* Atg2 --- Atg18a/122537276 [WDR45]/122527402 [WDR45]
* Atg18a/122537276 [WDR45]/122527402 [WDR45] -> 122538033 [ATG16L1]
* Lst8 --- Tor
* Lkb1 -> AMPKalpha (phosphorylation)
* AMPKalpha -> the complex of gig + Tsc1 (phosphorylation)
* AMPKalpha -| raptor (phosphorylation)
* raptor --- Tor
* 122528880 [CAMKK2] -> AMPKalpha (phosphorylation)
* 122532021 [MAP3K7] -> AMPKalpha (phosphorylation)
* Pka-C1/122534344 [PKA] -| AMPKalpha; Atg1; Atg13; Atg8a/122526881 [MAP1LC] (phosphorylation)
* Pka-C1/122534344 [PKA] -> PRAS40 (phosphorylation)
* PRAS40 -| Tor; raptor
* Itpr -| Atg6
* 122538191 [TRAF6] -> Atg1 (ubiquitination)
* Syx17 -> Atg14
* 122532240 [SUPT20H] -> Atg9
* EndoB -> Uvrag; Atg9
* Uvrag -| Atg14 (indirect effect)
* Uvrag -> Rubicon; Atg6
* Rubicon -| Pi3K59F (indirect effect)
* Ire1 -> bsk (indirect effect)
* bsk -| 122538049 [BCL2L1] (phosphorylation)
* 122536839 [EIF2AK3] -> eIF2alpha (phosphorylation)
* Gcn2 -> eIF2alpha (phosphorylation)
* 122527466 [DAPK] -> Atg6 (phosphorylation)
* 122527270 [HMGB1] -> Atg6
* Vps15 -> Pi3K59F
* 122531463 [MTMR3_4] -| 1-Phosphatidyl-1D-myo-inositol 3-phosphate (dephosphorylation)
* 1-Phosphatidyl-1D-myo-inositol 3-phosphate -> Atg18a/122537276 [WDR45]/122527402 [WDR45]; 122535060 [ZFYVE1]
* EDTP -| 1-Phosphatidyl-1D-myo-inositol 3-phosphate (dephosphorylation)
* Atg7 -> Atg12; Atg8a/122526881 [MAP1LC]
* Atg12 --- Atg5
* Atg10 -> Atg12
* 122538033 [ATG16L1] --- the complex of Atg5 + Atg12
* the complex of Atg12 + Atg5 + 122538033 [ATG16L1] -> Atg3
* the complex of Atg12 + Atg5 + 122538033 [ATG16L1] -> Atg8a/122526881 [MAP1LC] (indirect effect)
* Atg3 -> Atg8a/122526881 [MAP1LC]
* Atg4a/Atg4b -> Atg8a/122526881 [MAP1LC]
* Phosphatidylethanolamine --- Atg8a/122526881 [MAP1LC]
* Atg8a/122526881 [MAP1LC] --- ref(2)P/bchs
* ref(2)P/bchs --- RpL40/122527843 [RP-S27Ae]/122527844 [RP-S27Ae]
* Syx17 --- Snap29
* Ykt6 --- Snap29
* Snap29 --- Syx7
* Atg8a/122526881 [MAP1LC] --- Epg5; Plekhm1; Vps11 group (Vps11, Vps16A, dor, car, Vps39, lt); Bruce; Grasp65
* Epg5 --- Rab7
* Grasp65 --- Lamp1
* Vps11 group --- Rab7
* Plekhm1 --- Rab7

Genes:
* 122531247: LIRP-like isoform X1 [K04526]
* chico (122535913): insulin receptor substrate 1 isoform X1 [K16172]
* Pi3K92E (122536555): phosphatidylinositol 4,5-bisphosphate 3-kinase catalytic subunit delta isoform [K00922; EC 2.7.1.153]
* Pi3K21B (122536883): phosphatidylinositol 3-kinase regulatory subunit alpha isoform X1 [K02649]
* Pdk1 (122530198): 3-phosphoinositide-dependent protein kinase 1 [K06276; EC 2.7.11.1]
* Akt (122533180): RAC serine/threonine-protein kinase [K04456; EC 2.7.11.1]
* Pten (122535488): phosphatidylinositol 3,4,5-trisphosphate 3-phosphatase and dual-specificity protein phosphatase PTEN isoform X1 [K01110; EC 3.1.3.16, 3.1.3.48, 3.1.3.67]
* Ras85D (122530011): ras-like protein 1 [K07827]
* 122534836: ras-related protein M-Ras-like isoform X1 [K07831]
* Ras64B (122530561): ras-like protein 2 [K07830]
* Dsor1 (122537895): dual specificity mitogen-activated protein kinase kinase dSOR1 [K04368; EC 2.7.12.2]
* rl (122535817): mitogen-activated protein kinase 1 [K04371; EC 2.7.11.24]
* 122531796: hypoxia-inducible factor 1-alpha isoform X1 [K08268]
* gig (122537875): tuberin [K07207]
* Tsc1 (122530852): hamartin isoform X1 [K07206]
* BNIP3 (122533136): BCL2/adenovirus E1B 19 kDa protein-interacting protein 3 isoform X1 [K15464]
* raptor (122534125): regulatory-associated protein of mTOR isoform X1 [K07204]
* Tor (122527039): serine/threonine-protein kinase mTOR [K07203; EC 2.7.11.1]
* PRAS40 (122534308): uncharacterized protein LOC122534308 isoform X1 [K16184]
* Lst8 (122533310): target of rapamycin complex subunit lst8 isoform X1 [K08266]
* 122529922: ribosomal protein S6 kinase beta-1-like [K04688; EC 2.7.11.1]
* 122535376: ribosomal protein S6 kinase beta-1-like [K04688; EC 2.7.11.1]
* Tap42 (122536059): immunoglobulin-binding protein 1b [K17606]
* mts (122528668): serine/threonine-protein phosphatase 2A catalytic subunit alpha isoform [K04382; EC 3.1.3.16]
* Atg1 (122532955): serine/threonine-protein kinase unc-51 isoform X1 [K08269; EC 2.7.11.1]
* Atg13 (122537743): autophagy-related protein 13 isoform X1 [K08331]
* Atg101 (122533968): autophagy-related protein 101 isoform X1 [K19730]
* Atg17 (122537729): RB1-inducible coiled-coil protein 1 [K17589]
* Atg2 (122536902): autophagy-related protein 2 homolog B isoform X1 [K17906]
* Atg18a (122535400): WD repeat domain phosphoinositide-interacting protein 2 isoform X1 [K17908]
* 122537276: WD repeat domain phosphoinositide-interacting protein 3 [K22991]
* 122527402: WD repeat domain phosphoinositide-interacting protein 4-like [K22991]
* Atg9 (122531128): autophagy-related protein 9A isoform X1 [K17907]
* 122532240: transcription factor SPT20 homolog isoform X1 [K21245]
* Rab8 (122530595): ras-related protein Rab-8A-like isoform X1 [K07901]
* Rab39 (122537845): ras-related protein Rab-39B isoform X1 [K07925]
* ref(2)P (122531352): sequestosome-1 isoform X1 [K14381]
* IKKepsilon (122529224): inhibitor of nuclear factor kappa-B kinase subunit epsilon isoform X1 [K05410; EC 2.7.11.10]
* Rab1 (122528340): ras-related protein ORAB-1 [K07874]
* RagA-B (122537573): ras-related GTP-binding protein A [K16185]
* RagC-D (122530502): ras-related GTP-binding protein D [K16186]
* Lkb1 (122527403): serine/threonine-protein kinase STK11 isoform X1 [K07298; EC 2.7.11.1]
* AMPKalpha (122534513): 5'-AMP-activated protein kinase catalytic subunit alpha-2 [K07198; EC 2.7.11.31]
* 122534344: cAMP-dependent protein kinase catalytic subunit 1-like [K04345; EC 2.7.11.11]
* Pka-C1 (122527740): cAMP-dependent protein kinase catalytic subunit 1 [K04345; EC 2.7.11.11]
* bsk (122536808): stress-activated protein kinase JNK [K04440; EC 2.7.11.24]
* 122538049: uncharacterized protein LOC122538049 [K04570]
* Atg6 (122528357): beclin-1-like protein isoform X1 [K08334]
* 122529971: nuclear receptor-binding factor 2-like isoform X1 [K21246]
* Vps15 (122536857): phosphoinositide 3-kinase regulatory subunit 4 [K08333; EC 2.7.11.1]
* Pi3K59F (122527475): phosphatidylinositol 3-kinase catalytic subunit type 3 isoform X1 [K00914; EC 2.7.1.137]
* Atg14 (122527970): beclin 1-associated autophagy-related key regulator isoform X1 [K17889]
* 122538191: TNF receptor-associated factor 6-like isoform X1 [K03175; EC 2.3.2.27]
* 122534210: vacuole membrane protein 1-like isoform X1 [K21248]
* Syx17 (122538509): syntaxin-17 [K08491]
* Uvrag (122537757): UV radiation resistance-associated gene protein [K21249]
* EndoB (122535858): endophilin-B1 isoform X1 [K11248]
* Rubicon (122529553): run domain Beclin-1-interacting and cysteine-rich domain-containing protein isoform X1 [K19330]
* 122528880: LOW QUALITY PROTEIN: calcium/calmodulin-dependent protein kinase kinase 2 [K07359; EC 2.7.11.17]
* 122532021: mitogen-activated protein kinase kinase kinase 7-like isoform X1 [K04427; EC 2.7.11.25]
* Ire1 (122536571): serine/threonine-protein kinase/endoribonuclease IRE1 isoform X1 [K08852; EC 2.7.11.1, 3.1.26.-]
* Itpr (122526888): inositol 1,4,5-trisphosphate receptor isoform X1 [K04958]
* 122527466: death-associated protein kinase 1-like isoform X1 [K08803; EC 2.7.11.1]
* 122527270: high mobility group protein DSP1-like [K10802]
* 122536839: eukaryotic translation initiation factor 2-alpha kinase-like [K08860; EC 2.7.11.1]
* Gcn2 (122529514): eIF-2-alpha kinase GCN2 isoform X1 [K16196; EC 2.7.11.1]
* eIF2alpha (122526951): eukaryotic translation initiation factor 2 subunit 1 [K03237]
* 122531463: myotubularin-related protein 3-like [K18082; EC 3.1.3.48, 3.1.3.64, 3.1.3.95]
* EDTP (122539110): myotubularin-related protein 14 isoform X1 [K18086; EC 3.1.3.64, 3.1.3.95]
* 122535060: zinc finger FYVE domain-containing protein 1-like isoform X1 [K17603]
* Atg12 (122536583): autophagy protein 12-like [K08336]
* Atg5 (122529696): autophagy protein 5 [K08339]
* 122538033: autophagy-related protein 16-like [K17890]
* Atg7 (122528888): ubiquitin-like modifier-activating enzyme atg7 isoform X1 [K08337]
* Atg10 (122531761): ubiquitin-like-conjugating enzyme ATG10 isoform X1 [K17888]
* Atg3 (122533261): ubiquitin-like-conjugating enzyme ATG3 isoform X1 [K08343]
* Atg8a (122530297): gamma-aminobutyric acid receptor-associated protein [K08341]
* 122526881: protein lgg-2-like isoform X1 [K10435]
* Atg4a (122537406): cysteine protease ATG4B isoform X1 [K08342; EC 3.4.22.-]
* Atg4b (122535380): cysteine protease ATG4C isoform X1 [K08342; EC 3.4.22.-]
* bchs (122533445): WD repeat and FYVE domain-containing protein 3 [K22262]
* RpL40 (122538415): ubiquitin-60S ribosomal protein L40 [K02927]
* 122527843: ubiquitin-40S ribosomal protein S27a-like [K02977]
* 122527844: ubiquitin-40S ribosomal protein S27a [K02977]
* Snap29 (122530082): synaptosomal-associated protein 29 [K08509]
* Ykt6 (122527158): synaptobrevin homolog YKT6 [K08516]
* Syx7 (122530870): syntaxin-12 [K08488]
* Epg5 (122533321): ectopic P granules protein 5 homolog isoform X1 [K23883]
* Plekhm1 (122538043): pleckstrin homology domain-containing family M member 1 isoform X1 [K23282]
* Vps11 (122536499): vacuolar protein sorting-associated protein 11 homolog [K20179]
* Vps16A (122528537): vacuolar protein sorting-associated protein 16 homolog isoform X1 [K20180]
* dor (122537594): vacuolar protein sorting-associated protein 18 homolog isoform X1 [K20181]
* car (122534895): vacuolar protein sorting-associated protein 33A [K20182]
* Vps39 (122527254): vam6/Vps39-like protein [K20183]
* lt (122529457): vacuolar protein sorting-associated protein 41 homolog isoform X1 [K20184]
* Bruce (122531787): baculoviral IAP repeat-containing protein 6 isoform X1 [K10586; EC 2.3.2.23]
* Grasp65 (122536680): Golgi reassembly-stacking protein 2 [K26797]
* Rab7 (122538464): ras-related protein Rab-7a [K07897; EC 3.6.5.2]
* Lamp1 (122528469): lysosome-associated membrane glycoprotein 1 [K06528]
* cathD (122532593): lysosomal aspartic protease [K01379; EC 3.4.23.5]
* 122539161: procathepsin L-like [K01365; EC 3.4.22.15]
* 122539162: procathepsin L-like [K01365; EC 3.4.22.15]

This pathway is Autophagy - animal - Frieseomelitta varia.
KEGG pathway fvi04140
Class: Cellular Processes > Transport and catabolism
